L-isoleucine biosynthesis in Sinosporangium album

Class: Amino-acid biosynthesis. Proteins placed by automatic annotation (unreviewed entries).

Sub-pathway: 2-oxobutanoate from pyruvate
Step 1 of 3: (R)-citramalate synthase (EC 2.3.3.21). Genes: SAMN05421505_11325 (A0A1G8AWU3)
  pyruvate + acetyl-CoA + H2O = (3R)-citramalate + CoA + H(+) [RHEA:19045]

Sub-pathway: L-isoleucine from 2-oxobutanoate
Step 1 of 4: acetolactate synthase (EC 2.2.1.6). Genes: SAMN05421505_1138 (A0A1G8AUT8), SAMN05421505_1139 (A0A1G8AV34)
  2 pyruvate + H(+) = (2S)-2-acetolactate + CO2 [RHEA:25249]
Step 2 of 4: ketol-acid reductoisomerase (NADP(+)) (EC 1.1.1.86); ketol-acid reductoisomerase [NAD(P)(+)] (EC 1.1.1.383). Genes: ilvC (SAMN05421505_11310, A0A1G8AUZ4)
  (2R)-2,3-dihydroxy-3-methylbutanoate + NADP(+) = (2S)-2-acetolactate + NADPH + H(+) [RHEA:22068]
  (2R,3R)-2,3-dihydroxy-3-methylpentanoate + NADP(+) = (S)-2-ethyl-2-hydroxy-3-oxobutanoate + NADPH + H(+) [RHEA:13493]
Step 3 of 4: dihydroxy-acid dehydratase (EC 4.2.1.9). Genes: ilvD (SAMN05421505_103145, A0A1G7T7I7)
  (2R)-2,3-dihydroxy-3-methylbutanoate = 3-methyl-2-oxobutanoate + H2O [RHEA:24809]
  (2R,3R)-2,3-dihydroxy-3-methylpentanoate = (S)-3-methyl-2-oxopentanoate + H2O [RHEA:27694]
Step 4 of 4: branched-chain-amino-acid transaminase (EC 2.6.1.42). Genes: SAMN05421505_11322 (A0A1G8AWK4), SAMN05421505_12178 (A0A1G8EVN6)
  L-leucine + 2-oxoglutarate = 4-methyl-2-oxopentanoate + L-glutamate [RHEA:18321]
  L-isoleucine + 2-oxoglutarate = (S)-3-methyl-2-oxopentanoate + L-glutamate [RHEA:24801]
  L-valine + 2-oxoglutarate = 3-methyl-2-oxobutanoate + L-glutamate [RHEA:24813]
